# Galactose metabolism - Oceanobacillus sp. 143
KEGG pathway ocb00052
Organism: Oceanobacillus sp. 143 (Prokaryotes > Bacteria > Bacillati > Bacillota)
Genes are placed on KEGG's reference pathway by orthology. The organism may not use every step.
Class: Metabolism > Carbohydrate metabolism

Galactose degradation, Leloir pathway, galactose => alpha-D-glucose-1P (module M00632, partly present)
Step 1: D-Galactose <=> alpha-D-Galactose (R10619, EC 5.1.3.3). Catalysed by aldose 1-epimerase: CV093_18210.
Step 2: alpha-D-Galactose => alpha-D-Galactose 1-phosphate. ATP + alpha-D-Galactose <=> ADP + alpha-D-Galactose 1-phosphate (R01092, EC 2.7.1.6). Catalysed by galactokinase: CV093_18195.
Step 3: alpha-D-Galactose 1-phosphate + UDP-glucose <=> UDP-alpha-D-galactose + D-Glucose 1-phosphate. Reaction R00955. No gene is listed for this step.
Step 4: UDP-alpha-D-galactose <=> UDP-glucose. UDP-glucose <=> UDP-alpha-D-galactose (R00291, EC 5.1.3.2). Catalysed by UDP-glucose 4-epimerase: galE (CV093_18200).

Further reactions
* D-Galactose <=> D-Tagatose (R13545, EC 5.3.1.4). Catalysed by L-arabinose isomerase: araA (CV093_17635).
* alpha-D-Glucose <=> alpha-D-Glucose 6-phosphate. ATP + alpha-D-Glucose <=> ADP + alpha-D-Glucose 6-phosphate (R01786, EC 2.7.1.2). Catalysed by glucokinase: CV093_17820.
* D-Glucose 1-phosphate <=> UDP-glucose. UTP + D-Glucose 1-phosphate <=> Diphosphate + UDP-glucose (R00289, EC 2.7.7.9). Catalysed by UTP--glucose-1-phosphate uridylyltransferase: galU (CV093_16400).
